arsenic detoxification (mammals) in Halopteris paniculata
Subsystem of phaeogem Halopteris paniculata, a genome-scale metabolic model of Halopteris paniculata. It holds 5 reactions.

reaction | equation | compartment | EC | gene rule | PMID
2.1.1.138-RXN: S-adenosyl-L-methionine:methylarsonite As-methyltransferase | 2 dimethylarsinous acid + dioxygen → 2 cacodylate + 2 H+ | cytosol | - | - | -
RXN-21019 | arsenous acid + 3 glutathione → arsenic triglutathione + 3 H2O | cytosol | - | - | -
RXN-22323 | 2 glutathione + methylarsonous acid → monomethylarsino-diglutathione + 2 H2O | cytosol | - | - | -
RXN-22324 | dimethylarsinous acid + glutathione → dimethylarsino-glutathione + H2O | cytosol | - | - | -
RXN-22337 | 2 methylarsonous acid + dioxygen → 2 methylarsonate + 2 H+ | cytosol | - | - | -